Organism: Gallus gallus

Inferred computationally, by protein orthology, from the curated human pathway; names of forms and residue numbers follow that pathway's proteins.

Steps, following the curated links (steps without a link are placed after those that make their inputs):

Reaction 1: phosphatidylinositol + UDP-N-acetyl-D-glucosamine -> N-acetylglucosaminyl-PI + UDP
UDP-GlcNAc [cytosol] + PI [endoplasmic reticulum membrane] -> GlcNAc-PI [cytoplasmic side of endoplasmic reticulum membrane] + H+ [cytosol] + UDP [cytosol]
Catalysed by: GPI-GnT [endoplasmic reticulum membrane], UDP-glycosyltransferase activity (active unit: PIGA)
Where:
  UDP-GlcNAc = UDP-N-acetyl-alpha-D-glucosamine(2-)
  PI = 1-phosphatidyl-1D-myo-inositol(1-)
  GlcNAc-PI = 6-(N-acetyl-alpha-D-glucosaminyl)-1-phosphatidyl-1D-myo-inositol(1-)
  GPI-GnT = complex of PIGC, Ghost homologue of DPM2, PIGY, PIGP(1-158), PIGQ-2, PIGH, PIGA
Evidence (PubMed): 10944123, 9463366, 16162815, 8900170
Leads to: step 2

Reaction 2: N-acetylglucosaminyl-PI + H2O -> glucosaminyl-PI + acetate
GlcNAc-PI [cytoplasmic side of endoplasmic reticulum membrane] + H2O [cytosol] -> GlcN-PI [cytoplasmic side of endoplasmic reticulum membrane] + CH3COO- [cytosol]
Catalysed by: PIGL [endoplasmic reticulum membrane], N-acetylglucosaminylphosphatidylinositol deacetylase activity (EC 3.5.1.89)
Where:
  GlcN-PI = 6-(alpha-D-glucosaminyl)-1-phosphatidyl-1D-myo-inositol zwitterion
  CH3COO- = acetic acid
Evidence (PubMed): 14742432, 10089216
Leads to: step 3

Reaction 3: glucosaminyl-PI + fatty acyl-CoA -> glucosaminyl-acyl-PI + CoA-SH
GlcN-PI [cytoplasmic side of endoplasmic reticulum membrane] + FACoA [cytosol] -> CoA-SH [cytosol] + GlcN-acyl-PI [cytoplasmic side of endoplasmic reticulum membrane]
Catalysed by: PIGW [endoplasmic reticulum membrane], obsolete O-acyltransferase activity (EC 2.3.1)
Where:
  FACoA = fatty acyl-CoA(4-)
  CoA-SH = coenzyme A(4-)
  GlcN-acyl-PI = acylglucosaminylphosphatidylinositol
Evidence (PubMed): 14517336
Leads to: step 4

Reaction 4: glucosaminyl-acyl-PI + dolichol phosphate D-mannose -> mannose(al1-4)glucosaminyl-acyl-PI + dolichol phosphate
DOLP-Man [lumenal side of endoplasmic reticulum membrane] + GlcN-acyl-PI [lumenal side of endoplasmic reticulum membrane] -> mannose (a1-4) glucosaminyl-acyl-PI [lumenal side of endoplasmic reticulum membrane] + dolichyl phosphate [endoplasmic reticulum membrane]
Catalysed by: GPI mannosyltransferase I [endoplasmic reticulum membrane], mannosyltransferase activity (EC 2.4.1)
Where:
  DOLP-Man = dolichyl beta-D-mannosyl phosphate(1-)
  mannose (a1-4) glucosaminyl-acyl-PI = 6-O-[alpha-D-mannosyl-(1->4)-alpha-D-glucosaminyl]-O-acyl-1-phosphatidyl-1D-myo-inositol
  GPI mannosyltransferase I = complex of PIGM, PIGX
Evidence (PubMed): 15635094, 11226175
Leads to: step 5

Reaction 5: mannose(a1-4)glucosaminyl-acyl-PI + phosphatidylethanolamine -> (ethanolamineP) mannose(al1-4)glucosaminyl-acyl-PI + diacylglycerol
mannose (a1-4) glucosaminyl-acyl-PI [lumenal side of endoplasmic reticulum membrane] + PE [endoplasmic reticulum membrane] -> DAG [endoplasmic reticulum membrane] + (ethanolamineP) mannose (a1-4) glucosaminyl-acyl-PI [lumenal side of endoplasmic reticulum membrane]
Catalysed by: PIGN [endoplasmic reticulum membrane], mannose-ethanolamine phosphotransferase activity
Where:
  PE = phosphatidylethanolamine zwitterion
  DAG = 1,2-diacyl-sn-glycerol
Evidence (PubMed): 10069808, 11159918, 10574991
Leads to: step 6

Reaction 6: (ethanolamineP) mannose (a1-4) glucosaminyl-acyl-PI + dolichol phosphate D-mannose -> mannose (a1-6) (ethanolamineP) mannose (a1-4) glucosaminyl-acyl-PI + dolichol phosphate
(ethanolamineP) mannose (a1-4) glucosaminyl-acyl-PI [lumenal side of endoplasmic reticulum membrane] + DOLP-Man [lumenal side of endoplasmic reticulum membrane] -> mannose (a1-6) (ethanolamineP) mannose (a1-4) glucosaminyl-acyl-PI [lumenal side of endoplasmic reticulum membrane] + dolichyl phosphate [endoplasmic reticulum membrane]
Catalysed by: PIGV [endoplasmic reticulum membrane], GPI mannosyltransferase activity (EC 2.4.1)
Where:
  mannose (a1-6) (ethanolamineP) mannose (a1-4) glucosaminyl-acyl-PI = 6-O-{alpha-D-mannosyl-(1->6)-2-O-[(2-aminoethyl)phosphoryl]-alpha-D-mannosyl-(1->4)-alpha-D-glucosaminyl}-O-acyl-1-phosphatidyl-1D-myo-inositol
Evidence (PubMed): 15623507, 15720390
Leads to: step 7

Reaction 7: mannose (a1-6) (ethanolamineP) mannose (a1-4) glucosaminyl-acyl-PI + dolichol phosphate D-mannose -> mannose (a1-2) mannose (a1-6) (ethanolamineP) mannose (a1-4) glucosaminyl-acyl-PI + dolichol phosphate
mannose (a1-6) (ethanolamineP) mannose (a1-4) glucosaminyl-acyl-PI [lumenal side of endoplasmic reticulum membrane] + DOLP-Man [lumenal side of endoplasmic reticulum membrane] -> dolichyl phosphate [endoplasmic reticulum membrane] + mannose (a1-2) mannose (a1-6) (ethanolamineP) mannose (a1-4) glucosaminyl-acyl-PI [lumenal side of endoplasmic reticulum membrane]
Catalysed by: PIGB [endoplasmic reticulum membrane], GPI mannosyltransferase activity (EC 2.4.1)
Where:
  mannose (a1-2) mannose (a1-6) (ethanolamineP) mannose (a1-4) glucosaminyl-acyl-PI = 6-O-{alpha-D-mannosyl-(1->2)-alpha-D-mannosyl-(1->6)-2-O-[(2-aminoethyl)phosphoryl]-alpha-D-mannosyl-(1->4)-alpha-D-glucosaminyl}-O-acyl-1-phosphatidyl-1D-myo-inositol
Evidence (PubMed): 8861954
Leads to: step 8

Reaction 8: mannose (a1-2) mannose (a1-6) (ethanolamineP) mannose (a1-4) glucosaminyl-acyl-PI -> mannose (a1) mannose (a1-2) mannose (a1-6) (ethanolamineP) mannose (a1-4) glucosaminyl-acyl-PI
DOLP-Man + mannose (a1-2) mannose (a1-6) (ethanolamineP) mannose (a1-4) glucosaminyl-acyl-PI -> mannose (a1) mannose (a1-2) mannose (a1-6) (ethanolamineP) mannose (a1-4) glucosaminyl-acyl-PI
Takes place in: lumenal side of endoplasmic reticulum membrane
Catalysed by: PIGZ [endoplasmic reticulum membrane], mannosyltransferase activity (EC 2.4.1)
Evidence (PubMed): 15208306

Reaction 9: (ethanolamineP) mannose (a1-2) mannose (a1-6) (ethanolamineP) mannose (a1-4) glucosaminyl-acyl-PI -> (ethanolamineP) mannose (a1-2) (ethanolamineP) mannose (a1-6) (ethanolamineP) mannose (a1-4) glucosaminyl-acyl-PI
(ethanolamineP) mannose (a1-2) (ethanolamineP) mannose (a1-6) (ethanolamineP) mannose (a1-4) glucosaminyl-acyl-PI -> (ethanolamineP) mannose (a1-2) (ethanolamineP) mannose (a1-6) (ethanolamineP) mannose (a1-4) glucosaminyl-acyl-PI
Takes place in: lumenal side of endoplasmic reticulum membrane
Catalysed by: PIGF:PIGG [endoplasmic reticulum membrane], phosphotransferase activity, for other substituted phosphate groups (active unit: PIGG) (EC 2.7.8)
Where:
  PIGF:PIGG = complex of PIGF, PIGG
Evidence (PubMed): 15632136

Participating genes (16): PIGA, PIGB, PIGC, PIGF, PIGG, PIGH, PIGL, PIGM, PIGN, PIGP, PIGQ, PIGV, PIGW, PIGX, PIGY, PIGZ

These steps make up the pathway: Synthesis of glycosylphosphatidylinositol (GPI)
Reactome R-GGA-162710; GO: GPI anchor biosynthetic process (GO:0006506)

Part of: Post-translational modification: synthesis of GPI-anchored proteins

Evidence (PubMed): 15208306, 15632136, 11102867